Biotin metabolism - Enterococcus raffinosus
KEGG pathway eraf00780
Organism: Enterococcus raffinosus (Prokaryotes > Bacteria > Bacilli > Enterococcus)
The steps and any description are KEGG's general ones. This genome's genes are matched to them by orthology.
Class: Metabolism > Metabolism of cofactors and vitamins

[Pimeloyl-ACP biosynthesis, BioC-BioH pathway, malonyl-ACP => pimeloyl-ACP (module M00572, partly present)]
Step 1: Malonyl-[acyl-carrier protein] => Malonyl-[acp] methyl ester. Reaction R09543. No gene is listed for this step.
Step 2: Malonyl-[acp] methyl ester => 3-Ketoglutaryl-[acp] methyl ester. Malonyl-[acp] methyl ester + Malonyl-[acyl-carrier protein] <=> 3-Ketoglutaryl-[acp] methyl ester + CO2 + Acyl-carrier protein (R10115, EC 2.3.1.179). Catalysed by 3-oxoacyl-[acyl-carrier-protein] synthase II: fabF (J9537_09820).
Step 3: 3-Ketoglutaryl-[acp] methyl ester => 3-Hydroxyglutaryl-[acp] methyl ester. 3-Ketoglutaryl-[acp] methyl ester + NADPH + H+ <=> 3-Hydroxyglutaryl-[acp] methyl ester + NADP+ (R10116, EC 1.1.1.100). Catalysed by 3-oxoacyl-[acyl-carrier protein] reductase: J9537_00435, J9537_00750, J9537_03870, fabG (J9537_09825).
Step 4: 3-Hydroxyglutaryl-[acp] methyl ester => Enoylglutaryl-[acp] methyl ester. 3-Hydroxyglutaryl-[acp] methyl ester <=> Enoylglutaryl-[acp] methyl ester + H2O (R10117, EC 4.2.1.59). Catalysed by 3-hydroxyacyl-[acyl-carrier-protein] dehydratase: fabZ (J9537_07395), fabZ (J9537_09810).
Step 5: Enoylglutaryl-[acp] methyl ester => Glutaryl-[acp] methyl ester. Enoylglutaryl-[acp] methyl ester + NADPH + H+ <=> Glutaryl-[acp] methyl ester + NADP+ (R10118, EC 1.3.1.10). Catalysed by enoyl-[acyl-carrier protein] reductase I: fabI (J9537_07390).
Step 6: Glutaryl-[acp] methyl ester => 3-Ketopimeloyl-[acp] methyl ester. Glutaryl-[acp] methyl ester + Malonyl-[acyl-carrier protein] <=> 3-Ketopimeloyl-[acp] methyl ester + CO2 + Acyl-carrier protein (R10119, EC 2.3.1.179). Catalysed by 3-oxoacyl-[acyl-carrier-protein] synthase II: fabF.
Step 7: 3-Ketopimeloyl-[acp] methyl ester => 3-Hydroxypimeloyl-[acp] methyl ester. 3-Ketopimeloyl-[acp] methyl ester + NADPH + H+ <=> 3-Hydroxypimeloyl-[acp] methyl ester + NADP+ (R10120, EC 1.1.1.100). Catalysed by 3-oxoacyl-[acyl-carrier protein] reductase: J9537_00435, J9537_00750, J9537_03870, fabG.
Step 8: 3-Hydroxypimeloyl-[acp] methyl ester => Enoylpimeloyl-[acp] methyl ester. 3-Hydroxypimeloyl-[acp] methyl ester <=> Enoylpimeloyl-[acp] methyl ester + H2O (R10121, EC 4.2.1.59). Catalysed by 3-hydroxyacyl-[acyl-carrier-protein] dehydratase: fabZ.
Step 9: Enoylpimeloyl-[acp] methyl ester => Pimeloyl-[acyl-carrier protein] methyl ester. Enoylpimeloyl-[acp] methyl ester + NADPH + H+ <=> Pimeloyl-[acyl-carrier protein] methyl ester + NADP+ (R10122, EC 1.3.1.10). Catalysed by enoyl-[acyl-carrier protein] reductase I: fabI.
Step 10: Pimeloyl-[acyl-carrier protein] methyl ester => Pimeloyl-[acyl-carrier protein]. Reaction R09725. No gene is listed for this step.

[Further reactions]
* Biotin => Biotinyl-5'-AMP. ATP + Biotin <=> Diphosphate + Biotinyl-5'-AMP (R01074, EC 6.3.4.15). Catalysed by BirA family transcriptional regulator, biotin operon repressor / biotin---[acetyl-CoA-carboxylase] ligase: J9537_14550.
* Biotinyl-5'-AMP => Holo-[carboxylase]. Biotinyl-5'-AMP + Apo-[carboxylase] <=> AMP + Holo-[carboxylase] (R05145, EC 6.3.4.15). Catalysed by BirA family transcriptional regulator, biotin operon repressor / biotin---[acetyl-CoA-carboxylase] ligase: J9537_14550.
